MapMan bin: RNA processing > RNA modification > tRNA maturation > threonylcarbamoyl-AMP synthase (SUA5)
Species: Arabidopsis thaliana
Database: MapMan bin assignment (MapMan store resource 532)
Identifier: 16.2.4.1
Parent bin: RNA processing > RNA modification > tRNA maturation

Genes assigned to this bin (2):
- AT3G01920 (DHBP synthase RibB-like alpha/beta domain-containing protein)
- AT5G60590 (DHBP synthase RibB-like alpha/beta domain-containing protein)
